Purine and Pyrimidine Biosynthesis in Mariprofundus ferrooxydans PV 1
Subsystem of EMBL GEMs Mariprofundus ferrooxydans PV 1, a genome-scale metabolic model of Mariprofundus ferrooxydans PV 1. It holds 21 reactions and 22 genes.
The model file names no subsystems; reactions are grouped by the subsystem or pathway that their identifiers have in BiGG, VMH, KEGG or MetaCyc, so a group may be only a fragment of its pathway.

reaction | equation | compartment | EC | gene rule | PMID
Adenylosuccinate synthase | L-Aspartate + GTP + IMP -> N6-(1,2-Dicarboxyethyl)-AMP + GDP + 2 H+ + Phosphate | cytosol | 6.3.4.4 | WP_009851299.1 | -
Adenylsuccinate lyase | N6-(1,2-Dicarboxyethyl)-AMP <-> AMP + Fumarate | cytosol | 4.3.2.2 | WP_009851634.1 | -
Adenylosuccinate lyase | (S)-2-[5-Amino-1-(5-phospho-D-ribosyl)imidazole-4-carboxamido]succinate <-> 5-Amino-1-(5-Phospho-D-ribosyl)imidazole-4-carboxamide + Fumarate | cytosol | 4.3.2.2 | WP_009851634.1 | -
Phosphoribosylaminoimidazolecarboxamide formyltransferase | 10-Formyltetrahydrofolate + 5-Amino-1-(5-Phospho-D-ribosyl)imidazole-4-carboxamide <-> 5-Formamido-1-(5-phospho-D-ribosyl)imidazole-4-carboxamide + 5,6,7,8-Tetrahydrofolate | cytosol | 2.1.2.3 | WP_009849844.1 | -
IMP cyclohydrolase | H2O + IMP <-> 5-Formamido-1-(5-phospho-D-ribosyl)imidazole-4-carboxamide | cytosol | 3.5.4.10 | WP_009849844.1 | -
Phosphoribosylglycinamide formyltransferase | 10-Formyltetrahydrofolate + N1-(5-Phospho-D-ribosyl)glycinamide <-> N2-Formyl-N1-(5-phospho-D-ribosyl)glycinamide + H+ + 5,6,7,8-Tetrahydrofolate | cytosol | 2.1.2.2 | WP_081441967.1 | -
Phosphoribosylformylglycinamidine synthase | ATP + N2-Formyl-N1-(5-phospho-D-ribosyl)glycinamide + L-Glutamine + H2O -> ADP + 2-(Formamido)-N1-(5-phospho-D-ribosyl)acetamidine + L-Glutamate + H+ + Phosphate | cytosol | 6.3.5.3 | WP_081441971.1 | -
Phosphoribosylaminoimidazole synthase | ATP + 2-(Formamido)-N1-(5-phospho-D-ribosyl)acetamidine -> ADP + 5-amino-1-(5-phospho-D-ribosyl)imidazole + 2 H+ + Phosphate | cytosol | 6.3.3.1 | WP_009849927.1 | -
Aspartate carbamoyltransferase | L-Aspartate + Carbamoyl phosphate -> N-Carbamoyl-L-aspartate + H+ + Phosphate | cytosol | 2.1.3.2 | WP_009849519.1 | -
Dihydroorotase | (S)-Dihydroorotate + H2O <-> N-Carbamoyl-L-aspartate + H+ | cytosol | 3.5.2.3 | WP_009849520.1 | -
CTP synthase (glutamine) | ATP + L-Glutamine + H2O + UTP -> ADP + CTP + L-Glutamate + 2 H+ + Phosphate | cytosol | 6.3.4.2 | WP_009849327.1 | -
Dihydroorotic acid (menaquinone-8) | (S)-Dihydroorotate + Menaquinone 8 -> Menaquinol 8 + Orotate | cytosol | - | WP_009849131.1 and WP_009849521.1 | -
Orotate phosphoribosyltransferase | Orotidine 5'-phosphate + Diphosphate <-> Orotate + 5-Phospho-alpha-D-ribose 1-diphosphate | cytosol | 2.4.2.10 | WP_009851377.1 | -
Glutamine phosphoribosyldiphosphate amidotransferase | L-Glutamine + H2O + 5-Phospho-alpha-D-ribose 1-diphosphate -> L-Glutamate + Diphosphate + 5-Phospho-beta-D-ribosylamine | cytosol | 2.4.2.14 | WP_009849096.1 | -
Phosphoribosylglycinamide synthase | ATP + Glycine + 5-Phospho-beta-D-ribosylamine <-> ADP + N1-(5-Phospho-D-ribosyl)glycinamide + H+ + Phosphate | cytosol | 6.3.4.13 | WP_009849841.1 | -
GAR transformylase-T | ATP + Formate + N1-(5-Phospho-D-ribosyl)glycinamide -> ADP + N2-Formyl-N1-(5-phospho-D-ribosyl)glycinamide + H+ + Phosphate | cytosol | 2.1.2.- | WP_009850462.1 | -
IMP dehydrogenase | H2O + IMP + NAD+ -> H+ + NADH + Xanthosine 5'-phosphate | cytosol | 1.1.1.205 | WP_009849233.1 or WP_009849424.1 or WP_018294917.1 | -
GMP synthase | ATP + Ammonium + Xanthosine 5'-phosphate -> AMP + GMP + 2 H+ + Diphosphate | cytosol | 6.3.5.2 | WP_009851708.1 | -
GMP synthase | ATP + L-Glutamine + H2O + Xanthosine 5'-phosphate -> AMP + L-Glutamate + GMP + 2 H+ + Diphosphate | cytosol | 6.3.5.2 | WP_009849232.1 or WP_009851708.1 | -
Orotidine-5'-phosphate decarboxylase | H+ + Orotidine 5'-phosphate -> CO2 + UMP | cytosol | 4.1.1.23 | WP_009849247.1 | -
Phosphoribosylaminoimidazolesuccinocarboxamide synthase | 5-amino-1-(5-phospho-D-ribosyl)imidazole-4-carboxylate + L-Aspartate + ATP -> (S)-2-[5-Amino-1-(5-phospho-D-ribosyl)imidazole-4-carboxamido]succinate + ADP + H+ + Phosphate | cytosol | 6.3.2.6 | WP_009849719.1 | -